# Multi-process regulation > phosphatidylinositol and inositol phosphate system > biosynthesis > lyso-phosphatidylinositol acyltransferase (LPIAT)

Organism: Cenchrus purpureus
Source: MapMan bin assignment (PLAZA 5.0)

Genes assigned to this bin (2):
- GWHGAORA030323
- GWHGAORA046078

Identifier: 27.5.1.2
Parent bin: Multi-process regulation > phosphatidylinositol and inositol phosphate system > biosynthesis
